Pathway: Folate biosynthesis - Sinocyclocheilus anshuiensis
KEGG pathway sanh00790
Organism: Sinocyclocheilus anshuiensis (Eukaryotes > Animals > Fishes > Cypriniformes)
Projected from a reference pathway through KEGG orthologs, so not all of it need apply to this organism.
Class: Metabolism > Metabolism of cofactors and vitamins

Tetrahydrobiopterin biosynthesis, GTP => BH4 (module M00842, complete in this genome):
1. GTP => Formamidopyrimidine nucleoside triphosphate. GTP + H2O <=> Formamidopyrimidine nucleoside triphosphate (R00428, EC 3.5.4.16). Catalysed by GTP cyclohydrolase IA: 107680005, 107693131.
2. Formamidopyrimidine nucleoside triphosphate => 2,5-Diaminopyrimidine nucleoside triphosphate. Formamidopyrimidine nucleoside triphosphate + H2O <=> 2,5-Diaminopyrimidine nucleoside triphosphate + Formate (R05046, EC 3.5.4.16). Catalysed by GTP cyclohydrolase IA: 107680005, 107693131.
3. 2,5-Diaminopyrimidine nucleoside triphosphate <=> 2,5-Diamino-6-(5'-triphosphoryl-3',4'-trihydroxy-2'-oxopentyl)-amino-4-oxopyrimidine (R05048, EC 3.5.4.16). Catalysed by GTP cyclohydrolase IA: 107680005, 107693131.
4. 2,5-Diamino-6-(5'-triphosphoryl-3',4'-trihydroxy-2'-oxopentyl)-amino-4-oxopyrimidine => 7,8-Dihydroneopterin 3'-triphosphate. 7,8-Dihydroneopterin 3'-triphosphate + H2O <=> 2,5-Diamino-6-(5'-triphosphoryl-3',4'-trihydroxy-2'-oxopentyl)-amino-4-oxopyrimidine (R04639, EC 3.5.4.16). Catalysed by GTP cyclohydrolase IA: 107680005, 107693131.
5. 7,8-Dihydroneopterin 3'-triphosphate => 6-Pyruvoyltetrahydropterin. 7,8-Dihydroneopterin 3'-triphosphate <=> 6-Pyruvoyltetrahydropterin + Triphosphate (R04286, EC 4.2.3.12). Catalysed by 6-pyruvoyltetrahydropterin/6-carboxytetrahydropterin synthase: pts (107653943).
6. 6-Pyruvoyltetrahydropterin => Tetrahydrobiopterin. Tetrahydrobiopterin + 2 NADP+ <=> 6-Pyruvoyltetrahydropterin + 2 NADPH + 2 H+ (R08208, EC 1.1.1.153). Catalysed by sepiapterin reductase: sprb (107661521), spra (107674926).

Molybdenum cofactor biosynthesis, GTP => molybdenum cofactor (module M00880, complete in this genome):
1. GTP => (8S)-3',8-Cyclo-7,8-dihydroguanosine 5'-triphosphate. GTP + S-Adenosyl-L-methionine + Reduced acceptor <=> (8S)-3',8-Cyclo-7,8-dihydroguanosine 5'-triphosphate + 5'-Deoxyadenosine + L-Methionine + Acceptor (R09394, EC 4.1.99.22). Catalysed by GTP 3',8-cyclase / cyclic pyranopterin monophosphate synthase: 107656745, 107697531.
2. (8S)-3',8-Cyclo-7,8-dihydroguanosine 5'-triphosphate => Precursor Z. (8S)-3',8-Cyclo-7,8-dihydroguanosine 5'-triphosphate + H2O <=> Precursor Z + Diphosphate (R11372, EC 4.6.1.17). Catalysed by GTP 3',8-cyclase / cyclic pyranopterin monophosphate synthase: 107656745, 107697531.
3. Precursor Z => Molybdopterin. Precursor Z + 2 Thiocarboxy-[sulfur-carrier protein] <=> Molybdopterin + 2 Sulfur-carrier protein (R09395, EC 2.8.1.12). Catalysed by molybdopterin synthase catalytic subunit: 107685191, mocs2 (107686431).
4. Molybdopterin => Adenylated molybdopterin. ATP + Molybdopterin <=> Diphosphate + Adenylated molybdopterin (R09726, EC 2.7.7.75). Catalysed by gephyrin: 107655307, 107657705, 107669455, 107704060.
5. Adenylated molybdopterin => Molybdoenzyme molybdenum cofactor. Adenylated molybdopterin + Molybdate <=> Molybdoenzyme molybdenum cofactor + AMP + H2O (R09735, EC 2.10.1.1). Catalysed by gephyrin: 107655307, 107657705, 107669455, 107704060.

Tetrahydrofolate biosynthesis, GTP => THF (module M00126, partly present):
1. GTP => Formamidopyrimidine nucleoside triphosphate. Reaction R00428 (107680005, 107693131), as in step 1 of module M00842.
2. Formamidopyrimidine nucleoside triphosphate => 2,5-Diaminopyrimidine nucleoside triphosphate. Reaction R05046 (107680005, 107693131), as in step 2 of module M00842.
3. 2,5-Diaminopyrimidine nucleoside triphosphate => 2,5-Diamino-6-(5'-triphosphoryl-3',4'-trihydroxy-2'-oxopentyl)-amino-4-oxopyrimidine. Reaction R05048 (107680005, 107693131), as in step 3 of module M00842.
4. 2,5-Diamino-6-(5'-triphosphoryl-3',4'-trihydroxy-2'-oxopentyl)-amino-4-oxopyrimidine => 7,8-Dihydroneopterin 3'-triphosphate. Reaction R04639 (107680005, 107693131), as in step 4 of module M00842.
5. 7,8-Dihydroneopterin 3'-triphosphate => Dihydroneopterin phosphate. Reaction R04638. No gene is listed for this step.
6. Dihydroneopterin phosphate => 7,8-Dihydroneopterin. Reaction R04621. No gene is listed for this step.
* Alternative to steps 5-6: 7,8-Dihydroneopterin 3'-triphosphate => 7,8-Dihydroneopterin. 7,8-Dihydroneopterin 3'-triphosphate + 3 H2O <=> 7,8-Dihydroneopterin + 3 Orthophosphate (R04620, EC 3.1.3.1). Catalysed by alkaline phosphatase: 107655267, 107655268, alp3 (107684531), 107685635, 107691326, 107698042.
7. 7,8-Dihydroneopterin => 6-(Hydroxymethyl)-7,8-dihydropterin. Reaction R03504. No gene is listed for this step.
8. 6-(Hydroxymethyl)-7,8-dihydropterin => 6-Hydroxymethyl-7,8-dihydropterin diphosphate. Reaction R03503. No gene is listed for this step.
9. From the product of step 7: 6-(Hydroxymethyl)-7,8-dihydropterin => Dihydropteroate. Reaction R03066. No gene is listed for this step.
10. From the product of step 8: 6-Hydroxymethyl-7,8-dihydropterin diphosphate => Dihydropteroate. Reaction R03067. No gene is listed for this step.
11. Dihydropteroate => Dihydrofolate. ATP + Dihydropteroate + L-Glutamate <=> ADP + Orthophosphate + Dihydrofolate (R02237, EC 6.3.2.17). Catalysed by folylpolyglutamate synthase: fpgs (107661629), 107675685.
12. Dihydrofolate <=> Tetrahydrofolate. Tetrahydrofolate + NAD+ <=> Dihydrofolate + NADH + H+ (R00936, EC 1.5.1.3). Catalysed by dihydrofolate reductase: 107664682, 107672313, dhfr (107672723), 107673433. Alternatively: Tetrahydrofolate + NADP+ <=> Dihydrofolate + NADPH + H+ (R00939, EC 1.5.1.3). Catalysed by dihydrofolate reductase: 107664682, 107672313, dhfr, 107673433.

Further reactions:
* 7,8-Dihydroneopterin 3'-triphosphate => 6-Carboxy-5,6,7,8-tetrahydropterin. 7,8-Dihydroneopterin 3'-triphosphate + H2O <=> 6-Carboxy-5,6,7,8-tetrahydropterin + Acetaldehyde + Triphosphate (R09959, EC 4.1.2.50). Catalysed by 6-pyruvoyltetrahydropterin/6-carboxytetrahydropterin synthase: pts.
* Dihydrofolate <=> Folate. Dihydrofolate + NAD+ <=> Folate + NADH + H+ (R02235, EC 1.5.1.3). Catalysed by dihydrofolate reductase: 107664682, 107672313, dhfr, 107673433.
* Folate => Tetrahydrofolate. Tetrahydrofolate + 2 NAD+ <=> Folate + 2 NADH + 2 H+ (R00937, EC 1.5.1.3). Catalysed by dihydrofolate reductase: 107664682, 107672313, dhfr, 107673433.
* Tetrahydrofolate <=> THF-L-glutamate. ATP + Tetrahydrofolate + L-Glutamate <=> ADP + Orthophosphate + THF-L-glutamate (R00942, EC 6.3.2.17). Catalysed by folylpolyglutamate synthase: fpgs, 107675685.
* Folate => Tetrahydrofolate. Tetrahydrofolate + 2 NADP+ <=> Folate + 2 NADPH + 2 H+ (R00940, EC 1.5.1.3). Catalysed by dihydrofolate reductase: 107664682, 107672313, dhfr, 107673433.
* Dihydrofolate <=> Folate. Dihydrofolate + NADP+ <=> Folate + NADPH + H+ (R02236, EC 1.5.1.3). Catalysed by dihydrofolate reductase: 107664682, 107672313, dhfr, 107673433.
* 6-Pyruvoyltetrahydropterin => 6-Lactoyl-5,6,7,8-tetrahydropterin. 6-Lactoyl-5,6,7,8-tetrahydropterin + NADP+ <=> 6-Pyruvoyltetrahydropterin + NADPH + H+ (R04285, EC 1.1.1.184, 1.1.1.21). Catalysed by aldehyde reductase: 107676933, 107690495; carbonyl reductase 1: cbr1 (107676886), 107681174, 107692178.
* 6-Lactoyl-5,6,7,8-tetrahydropterin => Tetrahydrobiopterin. Tetrahydrobiopterin + NADP+ <=> 6-Lactoyl-5,6,7,8-tetrahydropterin + NADPH + H+ (R01813, EC 1.1.1.153). Catalysed by sepiapterin reductase: sprb, spra.
* Tetrahydrobiopterin => 4a-Hydroxytetrahydrobiopterin. L-Phenylalanine + Tetrahydrobiopterin + Oxygen <=> L-Tyrosine + 4a-Hydroxytetrahydrobiopterin (R07211, EC 1.14.16.1). Catalysed by phenylalanine-4-hydroxylase: 107695873.
* 4a-Hydroxytetrahydrobiopterin => Dihydrobiopterin. 4a-Hydroxytetrahydrobiopterin <=> Dihydrobiopterin + H2O (R04734, EC 4.2.1.96). Catalysed by 4a-hydroxytetrahydrobiopterin dehydratase: 107655445, 107666455, 107692999.
* Dihydrobiopterin <=> Tetrahydrobiopterin. Dihydrobiopterin + NADH + H+ <=> Tetrahydrobiopterin + NAD+ (R01793, EC 1.5.1.34). Catalysed by dihydropteridine reductase: 107680669, 107694980, qdprb.1 (107702409).
* Tetrahydrobiopterin => 4a-Hydroxytetrahydrobiopterin. L-Tyrosine + Tetrahydrobiopterin + Oxygen <=> 3,4-Dihydroxy-L-phenylalanine + 4a-Hydroxytetrahydrobiopterin (R07212, EC 1.14.16.2). Catalysed by tyrosine 3-monooxygenase: th2 (107664872), th (107675254), 107688572, 107695848.
* Tetrahydrobiopterin => 4a-Hydroxytetrahydrobiopterin. L-Tryptophan + Tetrahydrobiopterin + Oxygen <=> 5-Hydroxy-L-tryptophan + 4a-Hydroxytetrahydrobiopterin (R07213, EC 1.14.16.4). Catalysed by tryptophan 5-monooxygenase: 107663941, 107670227, 107672314, 107673292, 107686260, 107700369.
* Dihydrobiopterin <=> Tetrahydrobiopterin. Dihydrobiopterin + NADPH + H+ <=> Tetrahydrobiopterin + NADP+ (R01794, EC 1.5.1.34). Catalysed by dihydropteridine reductase: 107680669, 107694980, qdprb.1.
* 7,8-Dihydrobiopterin => Tetrahydrobiopterin. Tetrahydrobiopterin + NADP+ <=> 7,8-Dihydrobiopterin + NADPH + H+ (R11765, EC 1.5.1.3). Catalysed by dihydrofolate reductase: 107664682, 107672313, dhfr, 107673433.
* Sepiapterin => 7,8-Dihydrobiopterin. 7,8-Dihydrobiopterin + NADP+ <=> Sepiapterin + NADPH + H+ (R02975, EC 1.1.1.153, 1.1.1.184). Catalysed by sepiapterin reductase: sprb, spra; carbonyl reductase 1: cbr1, 107681174, 107692178.
* 6-Pyruvoyltetrahydropterin => 6-(1'-Hydroxy-2'-oxopropyl)-tetrahydropterin. 6-(1'-Hydroxy-2'-oxopropyl)-tetrahydropterin + NADP+ <=> 6-Pyruvoyltetrahydropterin + NADPH + H+ (R11763, EC 1.1.1.153). Catalysed by sepiapterin reductase: sprb, spra.
* 6-(1'-Hydroxy-2'-oxopropyl)-tetrahydropterin => Tetrahydrobiopterin. Tetrahydrobiopterin + NADP+ <=> 6-(1'-Hydroxy-2'-oxopropyl)-tetrahydropterin + NADPH + H+ (R11764, EC 1.1.1.21). Catalysed by aldehyde reductase: 107676933, 107690495.
* Molybdoenzyme molybdenum cofactor => Thio-molybdenum cofactor. Molybdoenzyme molybdenum cofactor + L-Cysteine + Reduced acceptor + H+ <=> Thio-molybdenum cofactor + L-Alanine + H2O + Acceptor (R11583, EC 2.8.1.9). Catalysed by molybdenum cofactor sulfurtransferase: 107678503, 107698156.
* THF-polyglutamate <=> THF-polyglutamate. ATP + THF-polyglutamate(n) + L-Glutamate <=> ADP + Orthophosphate + THF-polyglutamate(n+1) (R04241, EC 6.3.2.17). Catalysed by folylpolyglutamate synthase: fpgs, 107675685.
* THF-polyglutamate => Tetrahydrofolate. THF-polyglutamate + (n-1) H2O <=> Tetrahydrofolate + (n-1) L-Glutamate (R04242, EC 3.4.19.9). Catalysed by gamma-glutamyl hydrolase: 107678461, 107698074, 107698580, ggh (107698674), 107702651.

Modules complete in this genome:
* Tetrahydrobiopterin biosynthesis, GTP => BH4 (M00842)
* Molybdenum cofactor biosynthesis, GTP => molybdenum cofactor (M00880)
